Pathway: RNA degradation - Capillimicrobium parvum
KEGG pathway sbae03018
Organism: Capillimicrobium parvum (Prokaryotes > Bacteria > Actinomycetota > Capillimicrobium)
Genes are placed on KEGG's reference pathway by orthology. The organism may not use every step.
Class: Genetic Information Processing > Folding, sorting and degradation

The correct processing, quality control and turnover of cellular RNA molecules are critical to many aspects in the expression of genetic information. In eukaryotes, two major pathways of mRNA decay exist and both pathways are initiated by poly(A) shortening of the mRNA. In the 5' to 3' pathway, this is followed by decapping which then permits the 5' to 3' exonucleolytic degradation of transcripts. In the 3' to 5' pathway, the exosome, a large multisubunit complex, plays a key role. The exosome exists in archaeal cells, too. In bacteria, endoribonuclease E, a key enzyme involved in RNA decay and processing, organizes a protein complex called degradosome. RNase E or R interacts with the phosphate-dependent exoribonuclease polynucleotide phosphorylase, DEAD-box helicases, and additional factors in the RNA-degrading complex.

## Genes
- eno_1 (DSM104329_01045): Enolase [K01689; EC 4.2.1.11]
- eno_2 (DSM104329_02567): Enolase [K01689; EC 4.2.1.11]
- pnp_1 (DSM104329_03137): Polyribonucleotide nucleotidyltransferase [K00962; EC 2.7.7.8]
- cshA_3 (DSM104329_04750): ATP-dependent RNA helicase CshA [K11927; EC 5.6.2.7]
- cshA_1 (DSM104329_00502): DEAD-box ATP-dependent RNA helicase CshA [K05592; EC 5.6.2.7]
- rhlE (DSM104329_01400): ATP-dependent RNA helicase RhlE [K03654; EC 5.6.2.4]
- cshA_2 (DSM104329_01586): DEAD-box ATP-dependent RNA helicase CshA [K03654; EC 5.6.2.4]
- rny (DSM104329_03089): Ribonuclease Y [K18682; EC 3.1.-.-]
- rnjA (DSM104329_03128): Ribonuclease J1 [K12574; EC 3.1.-.-]
- dnaK2 (DSM104329_00332): Chaperone protein dnaK2 [K04043]
- groL (DSM104329_05494): 60 kDa chaperonin [K04077; EC 5.6.1.7]
- ppk (DSM104329_01548): Polyphosphate kinase [K00937; EC 2.7.4.1]
- ppk2 (DSM104329_03651): Polyphosphate:GDP phosphotransferase [K22468; EC 2.7.4.34]
